Organism: Erythrobacter longus. Proteins placed by automatic annotation (unreviewed entries).

Member: enoyl-[acyl-carrier-protein] reductase (NADH) (EC 1.3.1.9). Genes: EH31_12750 (A0A074MCC9)
  a 2,3-saturated acyl-[ACP] + NAD(+) = a (2E)-enoyl-[ACP] + NADH + H(+) [RHEA:10240]
Member: beta-ketoacyl-[acyl-carrier-protein] synthase III (EC 2.3.1.180). Genes: fabH (EH31_04365, A0A074N1V3)
  malonyl-[ACP] + acetyl-CoA + H(+) = 3-oxobutanoyl-[ACP] + CO2 + CoA [RHEA:12080]
Member: 3-hydroxyacyl-[acyl-carrier-protein] dehydratase (EC 4.2.1.59). Genes: EH31_02440 (A0A074M9Q5)
  a (3R)-hydroxyacyl-[ACP] = a (2E)-enoyl-[ACP] + H2O [RHEA:13097]
Member: 3-oxoacyl-[acyl-carrier-protein] reductase (EC 1.1.1.100). Genes: EH31_03035 (A0A074N197)
  a (3R)-hydroxyacyl-[ACP] + NADP(+) = a 3-oxoacyl-[ACP] + NADPH + H(+) [RHEA:17397]
Member: beta-ketoacyl-[acyl-carrier-protein] synthase I (EC 2.3.1.41); beta-ketoacyl-[acyl-carrier-protein] synthase II (EC 2.3.1.179). Genes: EH31_10140 (A0A074MAK2)
  a fatty acyl-[ACP] + malonyl-[ACP] + H(+) = a 3-oxoacyl-[ACP] + holo-[ACP] + CO2 [RHEA:22836]
  (9Z)-hexadecenoyl-[ACP] + malonyl-[ACP] + H(+) = 3-oxo-(11Z)-octadecenoyl-[ACP] + holo-[ACP] + CO2 [RHEA:55040]
Other members. Genes: EH31_06820 (A0A074M7M0), acpP (EH31_10135, A0A074MF00)

Pathway: fatty acid biosynthesis (lipid metabolism) in Erythrobacter longus.
